EMBL GEMs Methylobrevis pamukkalensis PK2: Methionine Metabolism
Organism: Methylobrevis pamukkalensis PK2
10 reactions and 7 genes.
The model file names no subsystems; reactions are grouped by the subsystem or pathway that their identifiers have in BiGG, VMH, KEGG or MetaCyc, so a group may be only a fragment of its pathway.

- Acetyl-CoA + L-Homoserine ⇌ CoA + O Acetyl L homoserine in the cytosol. Homoserine O trans acetylase (EC 2.3.1.31), encoded by WP_069305395.1 or (WP_069305394.1 and WP_069305395.1).
- L-Cysteine + O Acetyl L homoserine → Acetate + L-Cystathionine + H+ in the cytosol. Metb1 (EC 2.5.1.48), no gene assigned.
- L-Cystathionine + H2O → L-Homocysteine + Ammonium + Pyruvate in the cytosol. Cystathionine b-lyase (EC 4.4.1.8), encoded by WP_069306998.1.
- S-Adenosyl-L-homocysteine + H2O ⇌ Adenosine + L-Homocysteine in the cytosol. Adenosylhomocysteinase (EC 3.3.1.1), no gene assigned.
- S-Adenosyl-L-methionine + Cytosine ⇌ S-Adenosyl-L-homocysteine + H+ + 5-Methylcytosine in the cytosol. Cytosine 5 methyltransferase (EC 2.1.1.37), no gene assigned.
- ATP + H2O + L-Methionine → S-Adenosyl-L-methionine + Phosphate + Diphosphate in the cytosol. Methionine adenosyltransferase (EC 2.5.1.6), no gene assigned.
- Hydrogen peroxide + L-Methionine → H2O + L-Methionine Sulfoxide in the cytosol. Methionine oxidation (spontaneous), spontaneous (no gene).
- L-Methionine Sulfoxide + Reduced thioredoxin → H2O + L-Methionine + Oxidized thioredoxin in the cytosol. L-methionine-S-oxide reductase (EC 1.8.4.14), encoded by WP_069308072.1 or (WP_069306284.1 and WP_069307594.1).
- Hydrogen peroxide + L-Methionine → H2O + L-methionine-R-sulfoxide in the cytosol. Methionine oxidation 2 (spontaneous), spontaneous (no gene).
- L-methionine-R-sulfoxide + Reduced thioredoxin → H2O + L-Methionine + Oxidized thioredoxin in the cytosol. L-methionine-R-sulfoxide reductase (EC 1.8.4.14), encoded by WP_069305520.1 or WP_069308072.1 or (WP_069307594.1 and WP_069308072.1).